A KEGG organism pathway
Organism: Zymobacter palmae (Prokaryotes > Bacteria > other Gammaproteobacteria > Zymobacter)
Derived from the reference map by orthology, which does not show that the pathway is active here.

[Reaction sequence 1]
1. 3-Phospho-D-glycerate => 3-Phosphonooxypyruvate. 3-Phospho-D-glycerate + NAD+ <=> 3-Phosphonooxypyruvate + NADH + H+ (R01513, EC 1.1.1.95). Catalysed by D-3-phosphoglycerate dehydrogenase / 2-oxoglutarate reductase: ZBT109_0184.
2. 3-Phosphonooxypyruvate => O-Phospho-L-serine. O-Phospho-L-serine + 2-Oxoglutarate <=> 3-Phosphonooxypyruvate + L-Glutamate (R04173, EC 2.6.1.52). Catalysed by phosphoserine aminotransferase: ZBT109_0928.
3. O-Phospho-L-serine => L-Serine. O-Phospho-L-serine + H2O <=> L-Serine + Orthophosphate (R00582, EC 3.1.3.3). Catalysed by phosphoserine phosphatase: ZBT109_1992.

[Further reactions]
- Glycine => L-Serine. 5,10-Methylenetetrahydrofolate + Glycine + H2O <=> Tetrahydrofolate + L-Serine (R00945, EC 2.1.2.1). Catalysed by glycine hydroxymethyltransferase: ZBT109_2028.
- Hydroxypyruvate => D-Glycerate. D-Glycerate + NAD+ <=> Hydroxypyruvate + NADH + H+ (R01388, EC 1.1.1.29). Catalysed by glycerate dehydrogenase: ZBT109_1462.
- 2-Phospho-D-glycerate <=> Phosphoenolpyruvate. 2-Phospho-D-glycerate <=> Phosphoenolpyruvate + H2O (R00658, EC 4.2.1.11). Catalysed by enolase 1/2/3: ZBT109_1801.
- Phosphoenolpyruvate => Oxaloacetate. Orthophosphate + Oxaloacetate <=> H2O + Phosphoenolpyruvate + CO2 (R00345, EC 4.1.1.31). Catalysed by phosphoenolpyruvate carboxylase: ZBT109_1893.
- Acetyl phosphate <=> Acetyl-CoA. Acetyl-CoA + Orthophosphate <=> CoA + Acetyl phosphate (R00230, EC 2.3.1.8). Catalysed by phosphate acetyltransferase: ZBT109_2280.
- L-Serine => 5,10-Methylenetetrahydromethanopterin. L-Serine + 5,6,7,8-Tetrahydromethanopterin <=> 5,10-Methylenetetrahydromethanopterin + Glycine + H2O (R09099, EC 2.1.2.1). Catalysed by glycine hydroxymethyltransferase: ZBT109_2028.
- 2-Phospho-D-glycerate <=> 3-Phospho-D-glycerate (R01518, EC 5.4.2.11). Catalysed by 2,3-bisphosphoglycerate-dependent phosphoglycerate mutase: ZBT109_0499.
- S-(Hydroxymethyl)glutathione => S-Formylglutathione. S-(Hydroxymethyl)glutathione + NAD+ <=> S-Formylglutathione + NADH + H+ (R06983, EC 1.1.1.284). Catalysed by S-(hydroxymethyl)glutathione dehydrogenase / alcohol dehydrogenase: ZBT109_1179.
- S-Formylglutathione => Formate. S-Formylglutathione + H2O <=> Formate + Glutathione (R00527, EC 3.1.2.12). Catalysed by S-formylglutathione hydrolase: ZBT109_1180.

This pathway is Methane metabolism - Zymobacter palmae.
KEGG pathway zpl00680
Class: Metabolism > Energy metabolism

[Modules complete in this genome]
- Serine biosynthesis, glycerate-3P => serine (M00020)
